Amino acid metabolism > degradation > gamma-aminobutyrate (GABA)
Ostreococcus lucimarinus, MapMan bin assignment (Mercator4 X4, Ensembl Plants 39)

Identifier: 4.2.2
Parent bin: Amino acid metabolism > degradation
Child terms with annotated genes: Amino acid metabolism > degradation > gamma-aminobutyrate (GABA) > succinate formation (1); Amino acid metabolism > degradation > gamma-aminobutyrate (GABA) > gamma-hydroxybutyrate formation (2)

Amino acid metabolism > degradation > gamma-aminobutyrate (GABA) > succinate formation (1):
OSTLU_42872

Amino acid metabolism > degradation > gamma-aminobutyrate (GABA) > gamma-hydroxybutyrate formation (2):
OSTLU_45774, OSTLU_50994
